Ether lipid metabolism - Halomonas campaniensis
KEGG pathway hcs00565
Organism: Halomonas campaniensis (Prokaryotes > Bacteria > other Gammaproteobacteria > Halomonas)
Genes are placed on KEGG's reference pathway by orthology. The organism may not use every step.
Class: Metabolism > Lipid metabolism

Reactions
  O-1-Alk-1-enyl-2-acyl-sn-glycero-3-phosphoethanolamine => 1-(1-Alkenyl)-sn-glycero-3-phosphoethanolamine. O-1-Alk-1-enyl-2-acyl-sn-glycero-3-phosphoethanolamine + H2O <=> 1-(1-Alkenyl)-sn-glycero-3-phosphoethanolamine + Carboxylate (R07379, EC 3.1.1.4). Catalysed by phospholipase A1/A2: FF32_11930.
  1-Radyl-2-acyl-sn-glycero-3-phosphocholine => 1-Organyl-2-lyso-sn-glycero-3-phosphocholine. 1-Radyl-2-acyl-sn-glycero-3-phosphocholine + H2O <=> 1-Organyl-2-lyso-sn-glycero-3-phosphocholine + Carboxylate (R07387, EC 3.1.1.4). Catalysed by phospholipase A1/A2: FF32_11930.
